Organism: Enterococcus italicus DSM 15952. Proteins placed by automatic annotation (unreviewed entries).

Member: o-succinylbenzoate--CoA ligase (EC 6.2.1.26). Genes: menE (HMPREF9088_0658, E6LE68)
  2-succinylbenzoate + ATP + CoA = 2-succinylbenzoyl-CoA + AMP + diphosphate [RHEA:17009]
Member: 2-succinyl-5-enolpyruvyl-6-hydroxy-3-cyclohexene-1-carboxylic-acid synthase (EC 2.2.1.9). Genes: menD (HMPREF9088_0655, E6LE65)
  isochorismate + 2-oxoglutarate + H(+) = 5-enolpyruvoyl-6-hydroxy-2-succinyl-cyclohex-3-ene-1-carboxylate + CO2 [RHEA:25593]
Member: 2-succinyl-6-hydroxy-2,4-cyclohexadiene-1-carboxylate synthase (EC 4.2.99.20). Genes: menH (HMPREF9088_0654, E6LE64)
  5-enolpyruvoyl-6-hydroxy-2-succinyl-cyclohex-3-ene-1-carboxylate = (1R,6R)-6-hydroxy-2-succinyl-cyclohexa-2,4-diene-1-carboxylate + pyruvate [RHEA:25597]
Member: 1,4-dihydroxy-2-naphthoyl-CoA synthase (EC 4.1.3.36). Genes: menB (HMPREF9088_0659, E6LE69)
  2-succinylbenzoyl-CoA + H(+) = 1,4-dihydroxy-2-naphthoyl-CoA + H2O [RHEA:26562]
Other members. Genes: menC (HMPREF9088_0653, E6LE63), HMPREF9088_0712 (E6LEC2), HMPREF9088_0974 (E6LEX3)

Pathway: menaquinone biosynthesis (quinol/quinone metabolism) in Enterococcus italicus DSM 15952.
